DUMP biosynthesis in Advenella kashmirensis WT001

Class: Pyrimidine metabolism. Proteins placed by automatic annotation (unreviewed entries).

Sub-pathway: dUMP from dCTP (dUTP route)
Step 1 of 2: dCTP deaminase (EC 3.5.4.13). Genes: dcd (TKWG_20590, I3UFR8)
  dCTP + H2O + H(+) = dUTP + NH4(+) [RHEA:22680]
Step 2 of 2: dUTP diphosphatase (EC 3.6.1.23). Genes: dut (TKWG_14935, I3UDD4)
  dUTP + H2O = dUMP + diphosphate + H(+) [RHEA:10248]
